Carbon fixation pathways in prokaryotes - Chitinophaga caeni
KEGG pathway cbae00720
Organism: Chitinophaga caeni (Prokaryotes > Bacteria > Bacteroidota > Chitinophaga)
Derived from the reference map by orthology, which does not show that the pathway is active here.
Class: Metabolism > Energy metabolism

Carbon fixation is an important pathway for autotrophs living in various environments. Plants and cyanobacteria fix CO2 as organic compounds using solar energy mainly by the reductive pentose phosphate cycle (also called Calvin cycle, Calvin-Benson cycle, or Calvin-Benson-Bassham cycle). There are, at least, five additional carbon fixation pathways known to exist in autotrophic bacteria and archaea, which differ in reducing compounds, energy source, and oxygen sensitivity of enzymes. (i) The reductive citric acid cycle (Arnon-Buchanan cycle) is found in microaerophiles and anaerobes, such as green sulfur bacteria. In one complete turn of this cycle, four molecules of CO2 are fixed by the enzymes that are sensitive to oxygen, resulting in the production of one molecule of oxaloacetate, which is itself an intermediate of the cycle. (ii) The reductive acetyl-CoA pathway (Wood-Ljungdahl pathway) is found in strictly anaerobic bacteria and archaea (Proteobacteria, Planctomycetes, Spirochaetes, and Euryarchaeota), some of which are methane-forming. A bifunctional enzyme, carbon monoxide dehydrogenase/acetyl-CoA synthase, catalyzes the reactions from CO2 to CO and from CO2 to a methyl group, and then to generate acetyl-CoA. (iii) The 3-hydroxypropionate bicycle is found in some green non-sulphur bacteria of the family Chloroflexaceae. In one complete turn of this bicycle, three molecules of bicarbonate are converted into one molecule of pyruvate. In addition, this bicycle provides the secondary benefit of useful intermediates for biosynthesis: acetyl-CoA, glyoxylate, and succinyl-CoA. (iv) The hydroxypropionate-hydroxybutyrate cycle is found in aerobic Crenarchaeota, Acidianus, Metallosphaera, and Sulfolobales. Some of the intermediates and the carboxylation reactions are the same as in the 3-hydroxypropionate bicycle. One complete turn of this cycle generates two molecules of acetyl-CoA, one of which is reutilized in the the cycle and the other is removed for cell material biosynthesis. (v) The dicarboxylate-hydroxybutyrate cycle was named after its intermediates: succinate (a kind of dicarboxylate) and hydroxybutyrate. This cycle has been found only in Ignicoccus hospitals, a strictly anaerobic hyperthermophilic archaea. Recent genome study suggests that this cycle may exist in Desulfurococcales (to which Ignicoccus belongs) and Thermoproteales (a taxon close to the origin of archaea). The first half of the cycle, from acetyl-CoA to succinate-CoA, corresponds to the reductive citric acid cycle and the latter half of the cycle, from succinate-CoA to two molecules of acetyl-CoA, corresponds to the hydroxypropionate-hydroxybutyrate cycle.

Reductive citrate cycle (Arnon-Buchanan cycle) (module M00173, partly present)
Step 1: Acetyl-CoA => Pyruvate. 2 Reduced ferredoxin + Acetyl-CoA + CO2 + 2 H+ <=> 2 Oxidized ferredoxin + Pyruvate + CoA (R01196, EC 1.2.7.11). Catalysed by 2-oxoglutarate/2-oxoacid ferredoxin oxidoreductase subunit alpha: COR50_02595; 2-oxoglutarate/2-oxoacid ferredoxin oxidoreductase subunit beta: COR50_03445.
Step 2: Pyruvate => Phosphoenolpyruvate. Reaction R00199 or R00206. No gene is listed for this step.
Step 3: Phosphoenolpyruvate => Oxaloacetate. Reaction R00345. No gene is listed for this step.
  Alternative to steps 2-3: Pyruvate => Oxaloacetate. ATP + Pyruvate + HCO3- <=> ADP + Orthophosphate + Oxaloacetate (R00344, EC 6.4.1.1). Catalysed by pyruvate carboxylase: COR50_16225.
Step 4: Oxaloacetate => (S)-Malate. (S)-Malate + NAD+ <=> Oxaloacetate + NADH + H+ (R00342, EC 1.1.1.37). Catalysed by malate dehydrogenase: mdh (COR50_09945).
Step 5: (S)-Malate <=> Fumarate. (S)-Malate <=> Fumarate + H2O (R01082, EC 4.2.1.2). Catalysed by fumarate hydratase, class II: fumC (COR50_07455).
Step 6: Fumarate <=> Succinate. Quinone + Succinate <=> Hydroquinone + Fumarate (R02164, EC 1.3.5.1). Catalysed by succinate dehydrogenase flavoprotein subunit: sdhA (COR50_21390); succinate dehydrogenase iron-sulfur subunit: COR50_21385; succinate dehydrogenase cytochrome b subunit: COR50_21395.
Step 7: Succinate => Succinyl-CoA. ATP + Succinate + CoA <=> ADP + Orthophosphate + Succinyl-CoA (R00405, EC 6.2.1.5). Catalysed by succinyl-CoA synthetase alpha subunit: COR50_02050; succinyl-CoA synthetase beta subunit: COR50_21905.
Step 8: Succinyl-CoA => 2-Oxoglutarate. 2 Reduced ferredoxin + Succinyl-CoA + CO2 + 2 H+ <=> 2 Oxidized ferredoxin + 2-Oxoglutarate + CoA (R01197, EC 1.2.7.11, 1.2.7.3). Catalysed by 2-oxoglutarate/2-oxoacid ferredoxin oxidoreductase subunit alpha: COR50_02595; 2-oxoglutarate/2-oxoacid ferredoxin oxidoreductase subunit beta: COR50_03445.
Step 9: 2-Oxoglutarate => Isocitrate. Isocitrate + NADP+ <=> 2-Oxoglutarate + CO2 + NADPH + H+ (R00267, EC 1.1.1.42). Catalysed by isocitrate dehydrogenase: COR50_21860, COR50_21865.
Step 10: Isocitrate => cis-Aconitate. Isocitrate <=> cis-Aconitate + H2O (R01900, EC 4.2.1.3). Catalysed by aconitate hydratase A / 2-methylisocitrate dehydratase: COR50_12385.
Step 11: cis-Aconitate => Citrate. Citrate <=> cis-Aconitate + H2O (R01325, EC 4.2.1.3). Catalysed by aconitate hydratase A / 2-methylisocitrate dehydratase: COR50_12385.
Step 12: Citrate => (3S)-Citryl-CoA. Reaction R01322. No gene is listed for this step.
Step 13: (3S)-Citryl-CoA => Oxaloacetate + Acetyl-CoA. Reaction R00354. No gene is listed for this step.

Further reactions
  Acetyl-CoA => Malonyl-CoA. ATP + Acetyl-CoA + HCO3- <=> ADP + Orthophosphate + Malonyl-CoA (R00742, EC 6.4.1.2). Catalysed by acetyl-CoA carboxylase, biotin carboxylase subunit: accC (COR50_09410), accC (COR50_09965); acetyl-CoA carboxylase carboxyl transferase subunit alpha: COR50_00390; acetyl-CoA carboxylase carboxyl transferase subunit beta: COR50_15970; acetyl-CoA carboxylase biotin carboxyl carrier protein: accB (COR50_09960).
  (S)-Methylmalonyl-CoA => (R)-Methylmalonyl-CoA. (R)-Methylmalonyl-CoA <=> (S)-Methylmalonyl-CoA (R02765, EC 5.1.99.1). Catalysed by methylmalonyl-CoA/ethylmalonyl-CoA epimerase: mce (COR50_07495).
  (R)-Methylmalonyl-CoA <=> Succinyl-CoA (R00833, EC 5.4.99.2). Catalysed by methylmalonyl-CoA mutase, N-terminal domain: COR50_12120; methylmalonyl-CoA mutase, C-terminal domain: COR50_07440.
  Acetoacetyl-CoA => Acetyl-CoA. 2 Acetyl-CoA <=> CoA + Acetoacetyl-CoA (R00238, EC 2.3.1.9). Catalysed by acetyl-CoA C-acetyltransferase: COR50_12675, COR50_19490.
  10-Formyltetrahydrofolate => 5,10-Methenyltetrahydrofolate. 5,10-Methenyltetrahydrofolate + H2O <=> 10-Formyltetrahydrofolate + H+ (R01655, EC 3.5.4.9). Catalysed by methylenetetrahydrofolate dehydrogenase (NADP+) / methenyltetrahydrofolate cyclohydrolase: COR50_09105.
  5,10-Methenyltetrahydrofolate => 5,10-Methylenetetrahydrofolate. 5,10-Methylenetetrahydrofolate + NADP+ <=> 5,10-Methenyltetrahydrofolate + NADPH (R01220, EC 1.5.1.5). Catalysed by methylenetetrahydrofolate dehydrogenase (NADP+) / methenyltetrahydrofolate cyclohydrolase: COR50_09105.
  5,10-Methylenetetrahydrofolate => 5-Methyltetrahydrofolate. 5-Methyltetrahydrofolate + NAD+ <=> 5,10-Methylenetetrahydrofolate + NADH + H+ (R07168, EC 1.5.1.54). Catalysed by methylenetetrahydrofolate reductase (NADH): metF (COR50_05760).
  Acetate => Acetyl-CoA. ATP + Acetate + CoA <=> AMP + Diphosphate + Acetyl-CoA (R00235, EC 6.2.1.1). Catalysed by acetyl-CoA synthetase: acs (COR50_06135).
